Organism: Harpegnathos saltator. Proteins placed by automatic annotation (unreviewed entries).

Member: purine-nucleoside phosphorylase (EC 2.4.2.1). Genes: EAI_10085 (E2BJE6)
  guanosine + phosphate = alpha-D-ribose 1-phosphate + guanine [RHEA:13233]
  inosine + phosphate = alpha-D-ribose 1-phosphate + hypoxanthine [RHEA:27646]
  2'-deoxyinosine + phosphate = 2-deoxy-alpha-D-ribose 1-phosphate + hypoxanthine [RHEA:27750]
  2'-deoxyguanosine + phosphate = 2-deoxy-alpha-D-ribose 1-phosphate + guanine [RHEA:27738]

Pathway: purine nucleoside salvage (purine metabolism) in Harpegnathos saltator.
